Organism: Triticum dicoccoides
Source: MapMan bin assignment (PLAZA 5.0)

Genes assigned to this bin (4):
LOC119267501 LOC119275329 TRIDC1AG017870 TRIDC1BG021630

MapMan bin: Lipid metabolism > fatty acid biosynthesis > citrate shuttle > mitochondrial dicarboxylate transporter
Identifier: 5.1.1.1
Parent bin: Lipid metabolism > fatty acid biosynthesis > citrate shuttle
